Pathway: Teichoic acid biosynthesis - Amycolatopsis methanolica
KEGG pathway amq00552
Organism: Amycolatopsis methanolica (Prokaryotes > Bacteria > Actinomycetota > Amycolatopsis)
Projected from a reference pathway through KEGG orthologs, so not all of it need apply to this organism.
Class: Metabolism > Glycan biosynthesis and metabolism

Teichoic acids (TAs) are a class of cell surface glycopolymers found in the cell wall of Gram-positive bacteria. They are anionic polymers consisting of glycerol phosphate (GroP) or ribitol phosphate (RboP) repeat units linked by phosphodiester bonds. There are two types of teichoic acids: wall teichoic acid (WTA), which is attached to peptidoglycan by a disaccharide linkage unit, and lipoteichoic acid (LTA), which is attached to the plasma membrane by the Glc-DAG anchor. The repat units of both WTA and LTA may further be modified by glycosyl residues and/or D-alanine esters, generating structural variations.

Reactions:
- di-trans,poly-cis-Undecaprenyl diphosphate => di-trans,poly-cis-Undecaprenyl phosphate. di-trans,poly-cis-Undecaprenyl diphosphate + H2O <=> di-trans,poly-cis-Undecaprenyl phosphate + Orthophosphate (R05627, EC 3.6.1.27). Catalysed by undecaprenyl-diphosphatase: bacA (AMETH_1085), bacA (AMETH_3416), bacA (AMETH_4620).
- UDP-N-acetyl-D-glucosamine + di-trans,poly-cis-Undecaprenyl phosphate => N-Acetyl-alpha-D-glucosaminyl-diphospho-ditrans,octacis-undecaprenol. UDP-N-acetyl-D-glucosamine + di-trans,poly-cis-Undecaprenyl phosphate <=> N-Acetyl-alpha-D-glucosaminyl-diphospho-ditrans,octacis-undecaprenol + UMP (R12859, EC 2.7.8.33). Catalysed by UDP-GlcNAc:undecaprenyl-phosphate/decaprenyl-phosphate GlcNAc-1-phosphate transferase: rfe (AMETH_1349).
